Transport, Inner Membrane in Curtobacterium ammoniigenes NBRC 101786
Subsystem of EMBL GEMs Curtobacterium ammoniigenes NBRC 101786, a genome-scale metabolic model of Curtobacterium ammoniigenes NBRC 101786. It holds 70 reactions and 31 genes.
The model file names no subsystems; reactions are grouped by the subsystem or pathway that their identifiers have in BiGG, VMH, KEGG or MetaCyc, so a group may be only a fragment of its pathway.

1. 1,2 diacylglycerol transport via flipping (periplasm to cytoplasm, n-C12:0) (12DGR120tipp)
   1,2-Diacyl-sn-glycerol (didodecanoyl, n-C12:0) [periplasm] → 1,2-Diacyl-sn-glycerol (didodecanoyl, n-C12:0) [cytosol]

2. 1,2 diacylglycerol transport via flipping (periplasm to cytoplasm, n-C14:0) (12DGR140tipp)
   1,2-Diacyl-sn-glycerol (ditetradecanoyl, n-C14:0) [periplasm] → 1,2-Diacyl-sn-glycerol (ditetradecanoyl, n-C14:0) [cytosol]

3. 1,2 diacylglycerol transport via flipping (periplasm to cytoplasm, n-C16:1) (12DGR161tipp)
   1,2-Diacyl-sn-glycerol (dihexadec-9-enoyl, n-C16:1) [periplasm] → 1,2-Diacyl-sn-glycerol (dihexadec-9-enoyl, n-C16:1) [cytosol]

4. 1,2 diacylglycerol transport via flipping (periplasm to cytoplasm, n-C18:1) (12DGR181tipp)
   1,2-Diacyl-sn-glycerol (dioctadec-11-enoyl, n-C18:1) [periplasm] → 1,2-Diacyl-sn-glycerol (dioctadec-11-enoyl, n-C18:1) [cytosol]

5. 2-Acyl-sn-glycero-3-phosphoethanolamine (n-C12:0) transporter via facilitated diffusion (periplasm) (2AGPE120tipp)
   2-Acyl-sn-glycero-3-phosphoethanolamine (n-C12:0) [periplasm] → 2-Acyl-sn-glycero-3-phosphoethanolamine (n-C12:0) [cytosol]

6. 2-Acyl-sn-glycero-3-phosphoethanolamine (n-C14:0) transporter via facilitated diffusion (periplasm) (2AGPE140tipp)
   2-Acyl-sn-glycero-3-phosphoethanolamine (n-C14:0) [periplasm] → 2-Acyl-sn-glycero-3-phosphoethanolamine (n-C14:0) [cytosol]

7. 2-Acyl-sn-glycero-3-phosphoethanolamine (n-C16:0) transporter via facilitated diffusion (periplasm) (2AGPE160tipp)
   2-Acyl-sn-glycero-3-phosphoethanolamine (n-C16:0) [periplasm] → 2-Acyl-sn-glycero-3-phosphoethanolamine (n-C16:0) [cytosol]

8. 2-Acyl-sn-glycero-3-phosphoethanolamine (n-C16:1) transporter via facilitated diffusion (periplasm) (2AGPE161tipp)
   2-Acyl-sn-glycero-3-phosphoethanolamine (n-C16:1) [periplasm] → 2-Acyl-sn-glycero-3-phosphoethanolamine (n-C16:1) [cytosol]

9. 2-Acyl-sn-glycero-3-phosphoethanolamine (n-C18:0) transporter via facilitated diffusion (periplasm) (2AGPE180tipp)
   2-Acyl-sn-glycero-3-phosphoethanolamine (n-C18:0) [periplasm] → 2-Acyl-sn-glycero-3-phosphoethanolamine (n-C18:0) [cytosol]

10. 2-Acyl-sn-glycero-3-phosphoethanolamine (n-C18:1) transporter via facilitated diffusion (periplasm) (2AGPE181tipp)
   2-Acyl-sn-glycero-3-phosphoethanolamine (n-C18:1) [periplasm] → 2-Acyl-sn-glycero-3-phosphoethanolamine (n-C18:1) [cytosol]

11. 2-Acyl-sn-glycero-3-phosphoglycerol (n-C14:1) transporter via facilitated diffusion (periplasm) (2AGPG141tipp)
   2-Acyl-sn-glycero-3-phosphoglycerol (n-C14:1) [periplasm] → 2-Acyl-sn-glycero-3-phosphoglycerol (n-C14:1) [cytosol]

12. 2-Acyl-sn-glycero-3-phosphoglycerol (n-C18:0) transporter via facilitated diffusion (periplasm) (2AGPG180tipp)
   2-Acyl-sn-glycero-3-phosphoglycerol (n-C18:0) [periplasm] → 2-Acyl-sn-glycero-3-phosphoglycerol (n-C18:0) [cytosol]

13. 2DHGLCNkt tpp (2DHGLCNkt_tpp)
   H+ [periplasm] + 2-Dehydro-D-gluconate [periplasm] → H+ [cytosol] + 2-Dehydro-D-gluconate [cytosol]
   Genes: WP_083527847.1

14. 4 hydroxyphenylacetate transport in via proton symport periplasm (4HOXPACt2pp)
   H+ [periplasm] + 4-Hydroxyphenylacetate [periplasm] → H+ [cytosol] + 4-Hydroxyphenylacetate [cytosol]
   Genes: WP_066517048.1 or WP_066522939.1

15. L-asparagine reversible transport via proton symport (periplasm) (ASNt2rpp)
   L-Asparagine [periplasm] + H+ [periplasm] ⇌ L-Asparagine [cytosol] + H+ [cytosol]
   Genes: WP_066516468.1

16. Benzaldehyde transport in via proton symport (periplasm) (BZALt2pp)
   H+ [periplasm] + Benzaldehyde [periplasm] → H+ [cytosol] + Benzaldehyde [cytosol]

17. Calcium transport via ABC system (periplasm) (CA2abcpp), EC 3.6.3.8
   ATP [cytosol] + H2O [cytosol] + Calcium [periplasm] → ADP [cytosol] + Calcium [cytosol] + H+ [cytosol] + Phosphate [cytosol]
   Genes: WP_066520909.1

18. Cellobiose transport via PEPPyr PTS (CELBpts)
   Phosphoenolpyruvate [cytosol] + Cellobiose [extracellular space] → Pyruvate [cytosol] + 6pgg c [cytosol]

19. D-carnitine outward transport (H+ antiport) (CRNDt2rpp)
   D-Carnitine [periplasm] + H+ [periplasm] ⇌ D-Carnitine [cytosol] + H+ [cytosol]
   Genes: WP_083527648.1

20. L-carnitine outward transport (H+ antiport) (CRNt2rpp)
   L-Carnitine [periplasm] + H+ [periplasm] ⇌ L-Carnitine [cytosol] + H+ [cytosol]
   Genes: WP_083527648.1

21. Crotonobetaine transport via ABC system (periplasm) (CTBTabcpp)
   ATP [cytosol] + H2O [cytosol] + Crotonobetaine [periplasm] → ADP [cytosol] + Crotonobetaine [cytosol] + H+ [cytosol] + Phosphate [cytosol]

22. Cronobetaine outward transport (H+ antiport) (CTBTt2rpp)
   Crotonobetaine [periplasm] + H+ [periplasm] ⇌ Crotonobetaine [cytosol] + H+ [cytosol]
   Genes: WP_083527648.1

23. D-arabinose transport via proton antiport (periplasm) (DARBt3ipp)
   H+ [periplasm] + D Arabinose [cytosol] → H+ [cytosol] + D Arabinose [periplasm]
   Genes: WP_066516065.1 or WP_066519580.1

24. 2-dehydro-3-deoxy-D-gluconate transport via proton symport, reversible (periplasm) (DDGLCNt2rpp)
   2-Dehydro-3-deoxy-D-gluconate [periplasm] + H+ [periplasm] ⇌ 2-Dehydro-3-deoxy-D-gluconate [cytosol] + H+ [cytosol]
   Genes: WP_066521020.1

25. Iron (II) transport via ABC system (GTP) (periplasm) (FE2Gabcpp)
   GTP [cytosol] + H2O [cytosol] + Fe2+ [periplasm] → Fe2+ [cytosol] + GDP [cytosol] + H+ [cytosol] + Phosphate [cytosol]
   Genes: WP_066515645.1

26. Iron (III) transport via ABC system (GTP) (periplasm) (FE3Gabcpp)
   GTP [cytosol] + H2O [cytosol] + Fe3+ [periplasm] → Fe3+ [cytosol] + GDP [cytosol] + H+ [cytosol] + Phosphate [cytosol]
   Genes: WP_066515645.1

27. Enterochelin transport (secretion) (FEENTERtpp)
   Enterochelin [cytosol] + H+ [periplasm] → H+ [cytosol] + Enterochelin [periplasm]
   Genes: WP_066522003.1

28. D-galactonate transport via proton symport (periplasm) (GALCTNt2pp)
   D-Galactonate [periplasm] + H+ [periplasm] → D-Galactonate [cytosol] + H+ [cytosol]
   Genes: WP_066519188.1

29. D-galactose transport in via proton symport (periplasm) (GALt2pp)
   D-Galactose [periplasm] + H+ [periplasm] → D-Galactose [cytosol] + H+ [cytosol]
   Genes: WP_066521163.1

30. D-glucose transport in via proton symport (periplasm) (GLCt2pp)
   D-Glucose [periplasm] + H+ [periplasm] → D-Glucose [cytosol] + H+ [cytosol]
   Genes: WP_066519714.1 or WP_066521163.1

31. D-glucuronate transport via proton symport, reversible (periplasm) (GLCURt2rpp)
   D-Glucuronate [periplasm] + H+ [periplasm] ⇌ D-Glucuronate [cytosol] + H+ [cytosol]
   Genes: WP_066521020.1

32. Glycine betaine transport via proton symport (periplasm) (GLYBt2pp)
   Glycine betaine [periplasm] + H+ [periplasm] → Glycine betaine [cytosol] + H+ [cytosol]
   Genes: WP_083527648.1

33. Glycerol transport via channel (periplasm) (GLYCtpp)
   Glycerol [cytosol] ⇌ Glycerol [periplasm]
   Genes: none (spontaneous)

34. Reduced glutathione via ABC system (periplasm) (GTHRDabcpp)
   ATP [cytosol] + H2O [cytosol] + Reduced glutathione [periplasm] → ADP [cytosol] + Reduced glutathione [cytosol] + H+ [cytosol] + Phosphate [cytosol]
   Genes: (WP_066515596.1 and WP_066516661.1 and WP_066519533.1 and WP_083528087.1) or (WP_066515596.1 and WP_066516661.1 and WP_066521272.1 and WP_083528087.1) or (WP_066515596.1 and WP_066519533.1 and WP_083528080.1 and WP_083528087.1) or (WP_066515596.1 and WP_066521272.1 and WP_083528080.1 and WP_083528087.1)

35. H2O transport via diffusion (periplasm) (H2Otpp)
   H2O [periplasm] ⇌ H2O [cytosol]
   Genes: none (spontaneous)

36. Hexanoate transport via proton symport, reversible (periplasm) (HEXt2rpp)
   H+ [periplasm] + Hexanoate (n-C6:0) [periplasm] ⇌ H+ [cytosol] + Hexanoate (n-C6:0) [cytosol]

37. KDO(2)-lipid IV A transport via ABC system (periplasm) (K2L4Aabcpp)
   ATP [cytosol] + H2O [cytosol] + KDO(2)-lipid IV(A) [cytosol] → ADP [cytosol] + H+ [cytosol] + Phosphate [cytosol] + KDO(2)-lipid IV(A) [periplasm]
   Genes: WP_083528022.1

38. Lactose transport via proton aniport (periplasm) (LCTSt3ipp)
   Lactose [cytosol] + H+ [periplasm] → H+ [cytosol] + Lactose [periplasm]
   Genes: WP_066519580.1

39. Manganese (Mn+2) transport in via proton symport (periplasm) (MNt2pp)
   H+ [periplasm] + Mn2+ [periplasm] → H+ [cytosol] + Mn2+ [cytosol]
   Genes: WP_066517655.1

40. Phosphatidate transport via ABC system (n-C12:0, periplasm) (PA120abcpp)
   ATP [cytosol] + H2O [cytosol] + 1,2-didodecanoyl-sn-glycerol 3-phosphate [cytosol] → ADP [cytosol] + H+ [cytosol] + Phosphate [cytosol] + 1,2-didodecanoyl-sn-glycerol 3-phosphate [periplasm]
   Genes: WP_083528022.1

41. Phosphatidate transport via ABC system (n-C14:0, periplasm) (PA140abcpp)
   ATP [cytosol] + H2O [cytosol] + 1,2-ditetradecanoyl-sn-glycerol 3-phosphate [cytosol] → ADP [cytosol] + H+ [cytosol] + Phosphate [cytosol] + 1,2-ditetradecanoyl-sn-glycerol 3-phosphate [periplasm]
   Genes: WP_083528022.1

42. Phosphatidate transport via ABC system (n-C14:1, periplasm) (PA141abcpp)
   ATP [cytosol] + H2O [cytosol] + 1,2-ditetradec-7-enoyl-sn-glycerol 3-phosphate [cytosol] → ADP [cytosol] + H+ [cytosol] + Phosphate [cytosol] + 1,2-ditetradec-7-enoyl-sn-glycerol 3-phosphate [periplasm]
   Genes: WP_083528022.1

43. Phosphatidate transport via ABC system (n-C16:0, periplasm) (PA160abcpp)
   ATP [cytosol] + H2O [cytosol] + 1,2-dihexadecanoyl-sn-glycerol 3-phosphate [cytosol] → ADP [cytosol] + H+ [cytosol] + Phosphate [cytosol] + 1,2-dihexadecanoyl-sn-glycerol 3-phosphate [periplasm]
   Genes: WP_083528022.1

44. Phosphatidate transport via ABC system (n-C16:1, periplasm) (PA161abcpp)
   ATP [cytosol] + H2O [cytosol] + 1,2-dihexadec-9-enoyl-sn-glycerol 3-phosphate [cytosol] → ADP [cytosol] + H+ [cytosol] + Phosphate [cytosol] + 1,2-dihexadec-9-enoyl-sn-glycerol 3-phosphate [periplasm]
   Genes: WP_083528022.1

45. Phosphatidate transport via ABC system (n-C18:0, periplasm) (PA180abcpp)
   ATP [cytosol] + H2O [cytosol] + 1,2-dioctadecanoyl-sn-glycerol 3-phosphate [cytosol] → ADP [cytosol] + H+ [cytosol] + Phosphate [cytosol] + 1,2-dioctadecanoyl-sn-glycerol 3-phosphate [periplasm]
   Genes: WP_083528022.1

46. Phosphatidate transport via ABC system (n-C18:1, periplasm) (PA181abcpp)
   ATP [cytosol] + H2O [cytosol] + 1,2-dioctadec-11-enoyl-sn-glycerol 3-phosphate [cytosol] → ADP [cytosol] + H+ [cytosol] + Phosphate [cytosol] + 1,2-dioctadec-11-enoyl-sn-glycerol 3-phosphate [periplasm]
   Genes: WP_083528022.1

47. Phosphatidylethanolamine transport via ABC system (n-C12:0, periplasm) (PE120abcpp)
   ATP [cytosol] + H2O [cytosol] + Phosphatidylethanolamine (didodecanoyl, n-C12:0) [cytosol] → ADP [cytosol] + H+ [cytosol] + Phosphate [cytosol] + Phosphatidylethanolamine (didodecanoyl, n-C12:0) [periplasm]
   Genes: WP_066517999.1 or WP_083528022.1

48. Phosphatidylethanolamine transport via ABC system (n-C14:0, periplasm) (PE140abcpp)
   ATP [cytosol] + H2O [cytosol] + Phosphatidylethanolamine (ditetradecanoyl, n-C14:0) [cytosol] → ADP [cytosol] + H+ [cytosol] + Phosphate [cytosol] + Phosphatidylethanolamine (ditetradecanoyl, n-C14:0) [periplasm]
   Genes: WP_083528022.1

49. Phosphatidylethanolamine transport via ABC system (n-C16:0, periplasm) (PE160abcpp)
   ATP [cytosol] + H2O [cytosol] + Phosphatidylethanolamine (dihexadecanoyl, n-C16:0) [cytosol] → ADP [cytosol] + H+ [cytosol] + Phosphate [cytosol] + Phosphatidylethanolamine (dihexadecanoyl, n-C16:0) [periplasm]
   Genes: WP_066517999.1 or WP_083528022.1

50. Phosphatidylethanolamine transport via ABC system (n-C16:1, periplasm) (PE161abcpp)
   ATP [cytosol] + H2O [cytosol] + Phosphatidylethanolamine (dihexadec-9enoyl, n-C16:1) [cytosol] → ADP [cytosol] + H+ [cytosol] + Phosphate [cytosol] + Phosphatidylethanolamine (dihexadec-9enoyl, n-C16:1) [periplasm]
   Genes: WP_066517999.1 or WP_083528022.1

51. Phosphatidylethanolamine transport via ABC system (n-C18:0, periplasm) (PE180abcpp)
   ATP [cytosol] + H2O [cytosol] + Phosphatidylethanolamine (dioctadecanoyl, n-C18:0) [cytosol] → ADP [cytosol] + H+ [cytosol] + Phosphate [cytosol] + Phosphatidylethanolamine (dioctadecanoyl, n-C18:0) [periplasm]
   Genes: WP_066517999.1 or WP_083528022.1

52. Phosphatidylethanolamine transport via ABC system (n-C18:1, periplasm) (PE181abcpp)
   ATP [cytosol] + H2O [cytosol] + Phosphatidylethanolamine (dioctadec-11-enoyl, n-C18:1) [cytosol] → ADP [cytosol] + H+ [cytosol] + Phosphate [cytosol] + Phosphatidylethanolamine (dioctadec-11-enoyl, n-C18:1) [periplasm]
   Genes: WP_066517999.1 or WP_083528022.1

53. Phosphatidylglycerol transport via ABC system (n-C12:0, periplasm) (PG120abcpp)
   ATP [cytosol] + H2O [cytosol] + Phosphatidylglycerol (didodecanoyl, n-C12:0) [cytosol] → ADP [cytosol] + H+ [cytosol] + Phosphate [cytosol] + Phosphatidylglycerol (didodecanoyl, n-C12:0) [periplasm]
   Genes: WP_083528022.1

54. Phosphatidylglycerol transport via ABC system (n-C14:0, periplasm) (PG140abcpp)
   ATP [cytosol] + H2O [cytosol] + Phosphatidylglycerol (ditetradecanoyl, n-C14:0) [cytosol] → ADP [cytosol] + H+ [cytosol] + Phosphate [cytosol] + Phosphatidylglycerol (ditetradecanoyl, n-C14:0) [periplasm]
   Genes: WP_083528022.1

55. Phosphatidylglycerol transport via ABC system (n-C14:1, periplasm) (PG141abcpp)
   ATP [cytosol] + H2O [cytosol] + Phosphatidylglycerol (ditetradec-7-enoyl, n-C14:1) [cytosol] → ADP [cytosol] + H+ [cytosol] + Phosphate [cytosol] + Phosphatidylglycerol (ditetradec-7-enoyl, n-C14:1) [periplasm]
   Genes: WP_083528022.1

56. Phosphatidylglycerol transport via ABC system (n-C16:0, periplasm) (PG160abcpp)
   ATP [cytosol] + H2O [cytosol] + Phosphatidylglycerol (dihexadecanoyl, n-C16:0) [cytosol] → ADP [cytosol] + H+ [cytosol] + Phosphate [cytosol] + Phosphatidylglycerol (dihexadecanoyl, n-C16:0) [periplasm]
   Genes: WP_083528022.1

57. Phosphatidylglycerol transport via ABC system (n-C16:1, periplasm) (PG161abcpp)
   ATP [cytosol] + H2O [cytosol] + Phosphatidylglycerol (dihexadec-9-enoyl, n-C16:1) [cytosol] → ADP [cytosol] + H+ [cytosol] + Phosphate [cytosol] + Phosphatidylglycerol (dihexadec-9-enoyl, n-C16:1) [periplasm]
   Genes: WP_083528022.1

58. Phosphatidylglycerol transport via ABC system (n-C18:0, periplasm) (PG180abcpp)
   ATP [cytosol] + H2O [cytosol] + Phosphatidylglycerol (dioctadecanoyl, n-C18:0) [cytosol] → ADP [cytosol] + H+ [cytosol] + Phosphate [cytosol] + Phosphatidylglycerol (dioctadecanoyl, n-C18:0) [periplasm]
   Genes: WP_083528022.1

59. Phosphatidylglycerol transport via ABC system (n-C18:1, periplasm) (PG181abcpp)
   ATP [cytosol] + H2O [cytosol] + Phosphatidylglycerol (dioctadec-11-enoyl, n-C18:1) [cytosol] → ADP [cytosol] + H+ [cytosol] + Phosphate [cytosol] + Phosphatidylglycerol (dioctadec-11-enoyl, n-C18:1) [periplasm]
   Genes: WP_083528022.1

60. Phosphatidylglycerophosphate transport via ABC system (n-C16:0, periplasm) (PGP160abcpp)
   ATP [cytosol] + H2O [cytosol] + Phosphatidylglycerophosphate (dihexadecanoyl, n-C16:0) [cytosol] → ADP [cytosol] + H+ [cytosol] + Phosphate [cytosol] + Phosphatidylglycerophosphate (dihexadecanoyl, n-C16:0) [periplasm]
   Genes: WP_066517999.1 or WP_083528022.1

61. Protoheme transport via ABC system (periplasm) (PHEMEabcpp), EC 3.6.3.41
   ATP [cytosol] + H2O [cytosol] + Protoheme [cytosol] → ADP [cytosol] + H+ [cytosol] + Phosphate [cytosol] + Protoheme [periplasm]

62. L-proline reversible transport via proton symport (periplasm) (PROt2rpp)
   H+ [periplasm] + L-Proline [periplasm] ⇌ H+ [cytosol] + L-Proline [cytosol]
   Genes: WP_083527648.1 or WP_083527880.1

63. Putrescine transport via ABC system (periplasm) (PTRCabcpp), EC 3.6.3.31
   ATP [cytosol] + H2O [cytosol] + Putrescine [periplasm] → ADP [cytosol] + H+ [cytosol] + Phosphate [cytosol] + Putrescine [cytosol]
   Genes: WP_066516366.1

64. D-xylose transport via ABC system (periplasm) (XYLabcpp)
   ATP [cytosol] + H2O [cytosol] + D-Xylose [periplasm] → ADP [cytosol] + H+ [cytosol] + Phosphate [cytosol] + D-Xylose [cytosol]
   Genes: (WP_066514734.1 and WP_066521993.1 and WP_083528060.1) or (WP_066521993.1 and WP_066522815.1 and WP_083528060.1)

65. L-arabinose transport via proton symport (periplasm) (ARBt2rpp)
   L-Arabinose [periplasm] + H+ [periplasm] ⇌ L-Arabinose [cytosol] + H+ [cytosol]

66. L-arabinose transport via proton antiport (periplasm) (ARBt3ipp)
   L-Arabinose [cytosol] + H+ [periplasm] → H+ [cytosol] + L-Arabinose [periplasm]
   Genes: WP_066519580.1

67. L-lysine transport in via proton symport (periplasm) (LYSt2pp)
   H+ [periplasm] + L-Lysine [periplasm] → H+ [cytosol] + L-Lysine [cytosol]

68. L-lysine transport out via proton antiport (cytoplasm to periplasm) (LYSt3pp)
   L-Lysine [cytosol] + H+ [periplasm] → H+ [cytosol] + L-Lysine [periplasm]
   Genes: WP_066514925.1

69. L-threonine efflux transport via proton antiport (periplasm) (THRt2pp)
   L-Threonine [cytosol] + H+ [periplasm] → H+ [cytosol] + L-Threonine [periplasm]
   Genes: WP_066515526.1

70. L-threonine  via sodium symport (periplasm) (THRt4pp)
   Sodium [periplasm] + L-Threonine [periplasm] → Sodium [cytosol] + L-Threonine [cytosol]